Organism: Hydrogenophaga pseudoflava. Proteins placed by automatic annotation (unreviewed entries).

Sub-pathway: D-alanine from L-alanine
Step 1 of 1: alanine racemase (EC 5.1.1.1). Genes: dadX (HPF_01190, A0A4V1AB04)
  L-alanine = D-alanine [RHEA:20249]

Pathway: D-alanine biosynthesis (amino-acid biosynthesis) in Hydrogenophaga pseudoflava.
